# IQCJ
Organism: Homo sapiens
Evidence: text mining, prediction, high-throughput screens or automatic expansion of pathway diagrams; not curated as such by hand
Identifier: Q1A5X6
Protein name: IQ domain-containing protein J

Text-mined or predicted regulation:
Transcription factors without a cited paper, each regulates transcription of IQCJ: AHR, ARNT, CXXC4, EOMES, ESR2, HIF1A, KLF3, KLF4, NCOA3, NME2, NR5A2, OTX2, PAX8, RARA, SMAD3, SMAD4, TCF7L2, TEAD1, TP53 [ReMap, DoRothEA confidence D]; CTCF, E2F1, GATA3 [PAZAR, ReMap, DoRothEA confidence B]; EGR1, ESR1, FOS, FOXA1, GATA2, TFAP2C [PAZAR, DoRothEA confidence D]